Path2Models BMID000000140710: Aminoacyl-tRNA biosynthesis
Organism: Shigella boydii serotype 18 (strain CDC 3083-94 / BS512)
23 reactions and 50 genes.
The model assigns no subsystems; reactions are grouped by the KEGG pathway of their KEGG reaction, so a group may be only a fragment of its pathway. Arrows are two-way because the pipeline did not curate directions.

reaction | equation | compartment | EC | gene rule | PMID
selenophosphate:L-seryl-tRNASec selenium transferase | H(+) + phosphate + L-selenocysteinyl-tRNA(Sec) <=> selenophosphate + L-seryl-tRNA(Sec) | intracellular | 2.9.1.1 | SbBS512_E4006 or MetaCyc_GI0O_435_MONOMER or MetaCyc_GI0O_4007_MONOMER | -
L-serine:tRNASec ligase (AMP-forming) | H(+) + ATP + L-serine + tRNA(Sec) <=> diphosphate(3-) + AMP + L-seryl-tRNA(Sec) | intracellular | 6.1.1.11 | SbBS512_E2435 or MetaCyc_GI0O_2436_MONOMER | -
L-glutamate:tRNA(Glu) ligase (AMP-forming) | ATP + L-glutamate + tRNA(Glu) <=> diphosphate(3-) + AMP + L-glutamyl-tRNA(Glu) | intracellular | 6.1.1.17, 6.1.1.24 | SbBS512_E2779 or MetaCyc_GI0O_2777_MONOMER | -
L-Isoleucine:tRNA(Ile) ligase (AMP-forming) | H(+) + diphosphate(3-) + AMP + L-isoleucyl-tRNA(Ile) <=> L-isoleucine zwitterion + ATP + tRNA(Ile) | intracellular | 6.1.1.5 | SbBS512_E0030 or MetaCyc_GI0O_30_MONOMER | -
L-Asparagine:tRNA(Asn) ligase (AMP-forming) | H(+) + diphosphate(3-) + AMP + Asn-tRNA(Asn) <=> L-asparagine zwitterion + ATP + tRNA(Asn) | intracellular | 6.1.1.22 | SbBS512_E2388 or MetaCyc_GI0O_2390_MONOMER | -
L-Histidine:tRNA(His) ligase (AMP-forming) | H(+) + diphosphate(3-) + AMP + L-histidyl-tRNA(His) <=> L-histidine zwitterion + ATP + tRNA(His) | intracellular | 6.1.1.21 | SbBS512_E2889 | -
L-Phenylalanine:tRNA(Ala) ligase (AMP-forming) | H(+) + diphosphate(3-) + AMP + L-phenylalanyl-tRNA(Phe) <=> ATP + tRNA(Phe) + L-phenylalanine | intracellular | 6.1.1.20 | SbBS512_E1955 or SbBS512_E1956 or MetaCyc_GI0O_1959_MONOMER or MetaCyc_GI0O_1960_MONOMER | -
L-Arginine:tRNA(Arg) ligase (AMP-forming) | 2 H(+) + diphosphate(3-) + AMP + Arg-tRNA(Arg) <=> ATP + L-argininium(1+) + tRNA(Arg) | intracellular | 6.1.1.19 | SbBS512_E2169 or MetaCyc_GI0O_2171_MONOMER | -
L-Glutamine:tRNA(Gln) ligase (AMP-forming) | H(+) + diphosphate(3-) + AMP + Gln-tRNA(Gln) <=> ATP + L-glutamine zwitterion + tRNA(Gln) | intracellular | 6.1.1.18 | SbBS512_E0570 or MetaCyc_GI0O_567_MONOMER | -
L-Cysteine:tRNA(Cys) ligase (AMP-forming) | H(+) + ATP + L-cysteine zwitterion + tRNA(Cys) <=> diphosphate(3-) + AMP + L-cysteinyl-tRNA(Cys) | intracellular | 6.1.1.16 | SbBS512_E0448 or MetaCyc_GI0O_446_MONOMER | -
glycine:tRNA(Gly) ligase (AMP-forming) | H(+) + diphosphate(3-) + AMP + glycyl-tRNA(Gly) <=> glycine + ATP + tRNA(Gly) | intracellular | 6.1.1.14 | SbBS512_E3965 or SbBS512_E3966 or MetaCyc_GI0O_3966_MONOMER or MetaCyc_GI0O_3967_MONOMER | -
L-Aspartate:tRNA(Asp) ligase (AMP-forming) | ATP + L-aspartate(1-) + tRNA(Asp) <=> diphosphate(3-) + AMP + L-aspartyl-tRNA(Asn) | intracellular | 6.1.1.12, 6.1.1.23 | SbBS512_E1106 or MetaCyc_GI0O_1102_MONOMER | -
L-Serine:tRNA(Ser) ligase (AMP-forming) | H(+) + diphosphate(3-) + AMP + L-seryl-tRNA(Ser) <=> ATP + L-serine + tRNA(Ser) | intracellular | 6.1.1.11 | SbBS512_E2435 or MetaCyc_GI0O_2436_MONOMER | -
L-Methionine:tRNAMet ligase (AMP-forming) | H(+) + diphosphate(3-) + AMP + Met-tRNA(Met) <=> ATP + L-methionine zwitterion + tRNA(Met) | intracellular | 6.1.1.10 | SbBS512_E0856 or MetaCyc_GI0O_853_MONOMER | -
L-Valine:tRNAVal ligase (AMP-forming) | H(+) + diphosphate(3-) + AMP + L-valyl-tRNA(Val) <=> L-valine zwitterion + ATP + tRNA(Val) | intracellular | 6.1.1.9 | SbBS512_E4823 or MetaCyc_GI0O_4816_MONOMER | -
L-Alanine:tRNA(Ala) ligase (AMP-forming) | H(+) + diphosphate(3-) + AMP + Ala-tRNA(Ala) <=> ATP + L-alanine zwitterion + tRNA(Ala) | intracellular | 6.1.1.7 | SbBS512_E3180 or MetaCyc_GI0O_3178_MONOMER | -
L-Lysine:tRNALys ligase (AMP-forming) | H(+) + ATP + L-lysinium(1+) + MNXM95609 <=> diphosphate(3-) + AMP + L-lysyl-tRNA(Lys) | intracellular | 6.1.1.6 | SbBS512_E3309 or SbBS512_E4687 or MetaCyc_GI0O_4682_MONOMER or MetaCyc_GI0O_3308_MONOMER or MetaCyc_GI0O_4636_MONOMER | -
L-Leucine:tRNA(Leu) ligase (AMP-forming) | H(+) + diphosphate(3-) + AMP + Leu-tRNA(Leu) <=> L-leucine zwitterion + ATP + tRNA(Leu) | intracellular | 6.1.1.4 | SbBS512_E0609 or MetaCyc_GI0O_606_MONOMER | -
L-Threonine:tRNA(Thr) ligase (AMP-forming) | H(+) + diphosphate(3-) + AMP + L-threonyl-tRNA(Thr) <=> L-threonine zwitterion + ATP + tRNA(Thr) | intracellular | 6.1.1.3 | SbBS512_E1961 or MetaCyc_GI0O_1965_MONOMER | -
L-Tryptophan -tRNA(Trp) ligase (AMP-forming) | H(+) + diphosphate(3-) + AMP + L-tryptophyl-tRNA(Trp) <=> ATP + tRNA(Trp) + L-tryptophan zwitterion | intracellular | 6.1.1.2 | SbBS512_E3761 or MetaCyc_GI0O_3761_MONOMER | -
L-Tyrosine:tRNA(Tyr) ligase (AMP-forming) | H(+) + diphosphate(3-) + AMP + L-tyrosyl-tRNA(Tyr) <=> ATP + L-tyrosine zwitterion + tRNA(Tyr) | intracellular | 6.1.1.1 | SbBS512_E1829 or MetaCyc_GI0O_1831_MONOMER | -
L-proline:tRNA(Pro) ligase (AMP-forming) | H(+) + diphosphate(3-) + AMP + L-prolyl-tRNA(Pro) <=> L-proline + ATP + tRNA(Pro) | intracellular | 6.1.1.15 | SbBS512_E0188 or MetaCyc_GI0O_188_MONOMER | -
10-Formyltetrahydrofolate:L-methionyl-tRNA N-formyltransferase | (6S)-5,6,7,8-tetrahydrofolate + N-formylmethionyl-tRNA(fMet) <=> 10-formyltetrahydrofolate(2-) + Met-tRNA(Met) | intracellular | 2.1.2.9 | SbBS512_E3672 | -

Genes: SbBS512_E4006, MetaCyc_GI0O_435_MONOMER, MetaCyc_GI0O_4007_MONOMER, SbBS512_E3672, SbBS512_E2779, MetaCyc_GI0O_2777_MONOMER, SbBS512_E0030, MetaCyc_GI0O_30_MONOMER, SbBS512_E2388, MetaCyc_GI0O_2390_MONOMER, SbBS512_E2889, SbBS512_E1955, SbBS512_E1956, MetaCyc_GI0O_1959_MONOMER, MetaCyc_GI0O_1960_MONOMER, SbBS512_E2169, MetaCyc_GI0O_2171_MONOMER, SbBS512_E0570, MetaCyc_GI0O_567_MONOMER, SbBS512_E0448, MetaCyc_GI0O_446_MONOMER, SbBS512_E3965, SbBS512_E3966, MetaCyc_GI0O_3966_MONOMER, MetaCyc_GI0O_3967_MONOMER, SbBS512_E1106, MetaCyc_GI0O_1102_MONOMER, SbBS512_E2435, MetaCyc_GI0O_2436_MONOMER, SbBS512_E0856, MetaCyc_GI0O_853_MONOMER, SbBS512_E4823, MetaCyc_GI0O_4816_MONOMER, SbBS512_E3180, MetaCyc_GI0O_3178_MONOMER, SbBS512_E3309, SbBS512_E4687, MetaCyc_GI0O_4682_MONOMER, MetaCyc_GI0O_3308_MONOMER, MetaCyc_GI0O_4636_MONOMER, SbBS512_E0609, MetaCyc_GI0O_606_MONOMER, SbBS512_E1961, MetaCyc_GI0O_1965_MONOMER, SbBS512_E3761, MetaCyc_GI0O_3761_MONOMER, SbBS512_E1829, MetaCyc_GI0O_1831_MONOMER, SbBS512_E0188, MetaCyc_GI0O_188_MONOMER